Organism: Rattus norvegicus (translated from human by orthology)
Evidence: text mining, prediction, high-throughput screens or automatic expansion of pathway diagrams; not curated as such by hand

Text-mined or predicted regulation:
1. Transcription factors without a cited paper, each regulates transcription of [this gene product]: A0A8I5ZMQ8, Egr1, Ets1, Foxp1, Runx1 [PAZAR, DoRothEA confidence D]; A6HJD2, Yy1 [ENCODE-proximal]; A6JMJ5 [ENCODE-proximal, ReMap, DoRothEA confidence D]; Six5 [ReMap, DoRothEA confidence D]

Target: A0A8I6B4Y1
Identifier: A0A8I6B4Y1